glycerol degradation I

Organism: Brassica oleracea var. oleracea
Source: Boleracea_oleraceaCyc enzyme list, placed on PMN pathways by enzyme name (computationally predicted pathway/genome database)

Identifier: PWY-4261
Pathway class: Glycerol Degradation
Linked pathways: glycerone phosphate -> gluconeogenesis I -> Glycolysis
Evidence in the reference record: experimental

Summary (from the reference record of this pathway):
In higher plants, the primary seed storage reserve is triacylglycerol. During seed germination, triacylglycerol is broken down to fatty acids and glycerol. Fatty acids are converted to sucrose via glyoxylate cycle to support seedling growth. Radio tracer experiments have also demonstrated that glycerol can be converted to sucrose as well. The contribution of carbon stored as glycerol is relatively small, being estimated of 5% of the total carbon. Two possible routes of glycerol catabolism have been proposed. In the first pathway, glycerol is phosphorylated to glycerol-3-phosphate by glycerol kinase, and then converted to dihydroxyacetone phosphate by glycerol-3-phosphate dehydrogenase. In the second pathway, glycerol is coverted to dihydroxyacetone by NAD-dependent glycerol dehydrogenase, and then phosphorylated to dihydroxyacetone phosphate by dihydroxyacetone kinase. The assertion of the first pathway, not the second pathway, in plants is supported by the following evidence: glycerol kinase and glycerol-3-phosphate dehydrogenase activities are detected in germinating seeds, whereas NAD-dependent glycerol dehydrogenase activity is not; the highest expression of the glycerol kinase and the FAD-dependent glycerol-3-phosphate dehydrogenase genes are detected during seed germination; the glycerol kinase mutant, gli1, of Arabidopsis is disrupted in glycerol catabolism and accumulates glycerol. It is worth noting that, in addition to the mitochondrial FAD-dependent glycerol-3-phosphate dehydrogenase, plants also have cytosolic and plastidial NAD-dependent glycerol-3-phosphate dehydrogenase that can convert glycerol-3-phosphate to dihydroxyacetone phosphate. But the NAD-dependent glycerol-3-phosphate dehydrogenase is unlikely to be involved in glycerol degradation since the equilibrium constant favors the synthesis of glycerol-3-phosphate. The product of glycerol degradation, dihydroxyacetone phosphate, can be converted to sugars via gluconeogenesis.

Steps:
1. glycerol [out] => glycerol [in] (TRANS-RXN-131; location: inner membrane (sensu Gram-negative Bacteria))
   no enzyme is linked to this step in the database
2. glycerol + ATP => H+ + sn-glycerol 3-phosphate + ADP (EC 2.7.1.30; GLYCEROL-KIN-RXN)
   enzyme: glycerol kinase, encoded by Bo6g080400, Bo8g090350, Bo8g090340, Bo19109s010, Bo6g124540, Bo2g144980, Bo2g095970
3. an electron-transfer quinone + sn-glycerol 3-phosphate [in] => an electron-transfer quinol + glycerone phosphate [in] (EC 1.1.5.3; RXN-15745; location: inner membrane (sensu Gram-negative Bacteria))
   no enzyme is linked to this step in the database

Genes (7): Bo6g080400, Bo8g090350, Bo8g090340, Bo19109s010, Bo6g124540, Bo2g144980, Bo2g095970
